A KEGG organism pathway
Organism: Fusarium poae (Eukaryotes > Fungi > Ascomycetes > Sordariomycetes)
Derived from the reference map by orthology, which does not show that the pathway is active here.

Reaction sequence 1:
(1) Pimeloyl-[acyl-carrier protein] => 8-Amino-7-oxononanoate. Pimeloyl-[acyl-carrier protein] + L-Alanine <=> 8-Amino-7-oxononanoate + Acyl-carrier protein + CO2 (R10124, EC 2.3.1.47). Catalysed by 8-amino-7-oxononanoate synthase: FPOAC1_012696.
(2) New starting compound: Pimeloyl-CoA => 8-Amino-7-oxononanoate. Pimeloyl-CoA + L-Alanine <=> 8-Amino-7-oxononanoate + CoA + CO2 (R03210, EC 2.3.1.47). Catalysed by 8-amino-7-oxononanoate synthase: FPOAC1_012696.
(3) 8-Amino-7-oxononanoate => 7,8-Diaminononanoate. S-Adenosyl-L-methionine + 8-Amino-7-oxononanoate <=> S-Adenosyl-4-methylthio-2-oxobutanoate + 7,8-Diaminononanoate (R03231, EC 2.6.1.62). Catalysed by bifunctional dethiobiotin synthetase / spermidine---8-amino-7-oxononanoate transaminase: FPOAC1_012695.
(4) 7,8-Diaminononanoate => Dethiobiotin. ATP + 7,8-Diaminononanoate + CO2 <=> ADP + Orthophosphate + Dethiobiotin (R03182, EC 6.3.3.3). Catalysed by bifunctional dethiobiotin synthetase / spermidine---8-amino-7-oxononanoate transaminase: FPOAC1_012695.
(5) Dethiobiotin => Biotin. Dethiobiotin + Sulfur donor + 2 S-Adenosyl-L-methionine + 2 e- + 2 H+ <=> Biotin + 2 L-Methionine + 2 5'-Deoxyadenosine (R01078, EC 2.8.1.6). Catalysed by biotin synthase: FPOAC1_000284.

Further reactions:
* Malonyl-[acp] methyl ester => 3-Ketoglutaryl-[acp] methyl ester. Malonyl-[acp] methyl ester + Malonyl-[acyl-carrier protein] <=> 3-Ketoglutaryl-[acp] methyl ester + CO2 + Acyl-carrier protein (R10115, EC 2.3.1.179). Catalysed by 3-oxoacyl-[acyl-carrier-protein] synthase II: FPOAC1_011001.
* 3-Ketoglutaryl-[acp] methyl ester => 3-Hydroxyglutaryl-[acp] methyl ester. 3-Ketoglutaryl-[acp] methyl ester + NADPH + H+ <=> 3-Hydroxyglutaryl-[acp] methyl ester + NADP+ (R10116, EC 1.1.1.100). Catalysed by 3-oxoacyl-[acyl-carrier protein] reductase: FPOAC1_003558, FPOAC1_005824, FPOAC1_006480, FPOAC1_009967, FPOAC1_010141, FPOAC1_012537.
* Glutaryl-[acp] methyl ester => 3-Ketopimeloyl-[acp] methyl ester. Glutaryl-[acp] methyl ester + Malonyl-[acyl-carrier protein] <=> 3-Ketopimeloyl-[acp] methyl ester + CO2 + Acyl-carrier protein (R10119, EC 2.3.1.179). Catalysed by 3-oxoacyl-[acyl-carrier-protein] synthase II: FPOAC1_011001.
* 3-Ketopimeloyl-[acp] methyl ester => 3-Hydroxypimeloyl-[acp] methyl ester. 3-Ketopimeloyl-[acp] methyl ester + NADPH + H+ <=> 3-Hydroxypimeloyl-[acp] methyl ester + NADP+ (R10120, EC 1.1.1.100). Catalysed by 3-oxoacyl-[acyl-carrier protein] reductase: FPOAC1_003558, FPOAC1_005824, FPOAC1_006480, FPOAC1_009967, FPOAC1_010141, FPOAC1_012537.
* 8-Amino-7-(carboxyamino)nonanoate => Dethiobiotin. 8-Amino-7-(carboxyamino)nonanoate + ATP <=> Dethiobiotin + ADP + Orthophosphate (R12934, EC 6.3.3.3). Catalysed by bifunctional dethiobiotin synthetase / spermidine---8-amino-7-oxononanoate transaminase: FPOAC1_012695.
* 8-Amino-7-oxononanoate => 7,8-Diaminononanoate. Spermidine + 8-Amino-7-oxononanoate <=> N-(3-Aminopropyl)-4-aminobutanal + 7,8-Diaminononanoate (R13517, EC 2.6.1.127). Catalysed by bifunctional dethiobiotin synthetase / spermidine---8-amino-7-oxononanoate transaminase: FPOAC1_012695.
* Biotin => Biotinyl-5'-AMP. ATP + Biotin <=> Diphosphate + Biotinyl-5'-AMP (R01074, EC 6.3.4.10, 6.3.4.11, 6.3.4.15, 6.3.4.9). Catalysed by biotin---protein ligase: FPOAC1_004402.
* Biotinyl-5'-AMP => Holo-[carboxylase]. Biotinyl-5'-AMP + Apo-[carboxylase] <=> AMP + Holo-[carboxylase] (R05145, EC 6.3.4.10, 6.3.4.11, 6.3.4.15, 6.3.4.9). Catalysed by biotin---protein ligase: FPOAC1_004402.

Name of this pathway: Biotin metabolism - Fusarium poae
KEGG pathway fpoa00780
Class: Metabolism > Metabolism of cofactors and vitamins

Biotin (vitamin H or vitamin B7) is the essential cofactor of biotin-dependent carboxylases, such as pyruvate carboxylase and acetyl-CoA carboxylase. Mammals cannot synthesize biotin, while in bacteria, fungi, and plants it is synthesized from pimelate thioester through different pathways. In E. coli and many organisms, pimelate thioester is derived from malonyl-ACP. The pathway starts with the methylation to malonyl-ACP methyl ester, followed by the fatty acid chain elongation cycle to form pimeloyl-ACP methyl ester, which is then demethylated to form pimeloyl-ACP. Pimeloyl-ACP is converted to biotin through the final four steps in the biotin bicyclic ring assembly, which are conserved among biotin-producing organisms. In B. subtilis, biotin is derived from pimeloyl-ACP formed by oxidative cleavage of long-chain acyl-ACPs. Some bacteria synthesize biotin from pimeloyl-CoA derived from pimelate. Biotin is covalently attached to biotin-dependent carboxylase by biotin protein ligase, also known as holocarboxylase synthase in mammals, to form an active holocarboxylase. After degradation of the biotinylated carboxylase into biocytin, it is further degraded by biotinidase to release free biotin, which is recycled in holocarboxylase synthesis. Biotin is catabolized by beta-oxidation of the valeric acid side chain or oxidation of sulfur in the heterocyclic ring.

Modules complete in this genome:
* Biotin biosynthesis, pimeloyl-ACP/CoA => biotin (M00123)
